A KEGG organism pathway
Organism: Bombus bifarius (two-form bumblebee) (Eukaryotes > Animals > Insects > Hymenoptera)
Genes are placed on KEGG's reference pathway by orthology. The organism may not use every step.

Interactions and regulation (reference wiring, genes placed by orthology):
  Key: -> activation, -| inhibition, => induced expression, =| repressed expression, --- binding, -+- dissociation, ..> indirect effect, -/- lost interaction, ... state change.
  tefu phosphorylates 117204614 [BRCA1]
  117204614 [BRCA1] --- 117216682 [BRIP1]; 117214016 [BARD1]; 117209158 [RBBP8]; 117205615 [FAM175A]
  117204614 [BRCA1] is linked to 117212038 [BRCA2] and Sem1 (relation type not given)
  117209158 [RBBP8] --- mre11
  117216682 [BRIP1] --- mus101/117212843 [TOPBP1]
  117212038 [BRCA2] --- Sem1
  rad50 --- mre11; 117209158 [RBBP8]
  rad50 is linked to nbs (relation type not given)
  117204115 [BABAM] --- 117216923 [BRE]; 117206961 [BRCC3]; 117205615 [FAM175A]

Genes:
  PNPase (117207624): polyribonucleotide nucleotidyltransferase 1, mitochondrial [K00962; EC 2.7.7.8]
  Cdk1 (117216747): cyclin-dependent kinase 1 [K02087; EC 2.7.11.22, 2.7.11.23]
  117208862: cyclin-dependent kinase 2-like [K02206; EC 2.7.11.22]
  117213086: DNA replication licensing factor Mcm5-like [K02209; EC 5.6.2.3]
  Mcm7 (117207290): DNA replication licensing factor Mcm7 [K02210; EC 5.6.2.3]
  dpa (117211995): DNA replication licensing factor MCM4 [K02212; EC 5.6.2.3]
  grp (117209786): serine/threonine-protein kinase grp [K02216; EC 2.7.11.1]
  DNApol-delta (117213691): DNA polymerase delta catalytic subunit isoform X1 [K02327; EC 2.7.7.7]
  Mcm2 (117204267): DNA replication licensing factor Mcm2 [K02540; EC 5.6.2.3]
  Mcm3 (117210022): DNA replication licensing factor Mcm3 [K02541; EC 5.6.2.3]
  Mcm6 (117208891): DNA replication licensing factor Mcm6 [K02542; EC 5.6.2.3]
  117206813: cell cycle checkpoint protein RAD1-like isoform X1 [K02830; EC 3.1.11.2]
  mtSSB (117211911): single-strand DNA-binding protein [K03111]
  Top3beta (117207465): DNA topoisomerase 3-beta-1 isoform X1 [K03165; EC 5.6.2.1]
  Top3alpha (117208841): DNA topoisomerase 3-alpha isoform X1 [K03165; EC 5.6.2.1]
  117208973: DNA polymerase delta subunit 3 [K03504]
  117205077: DNA repair protein RAD51 homolog A-like [K04482]
  tefu (117211442): serine-protein kinase ATM isoform X1 [K04728; EC 2.7.11.1]
  117206426: serine/threonine-protein kinase atr [K06640; EC 2.7.11.1]
  117206025: ovarian-specific serine/threonine-protein kinase Lok-like [K06641; EC 2.7.11.1]
  Rad17 (117205914): cell cycle checkpoint protein [K06662]
  RpA-70 (117213068): replication factor A1 [K07466]
  Mlh1 (117214946): DNA mismatch repair protein MLH1 [K08734]
  Msh6 (117207367): DNA mismatch repair protein MSH6 [K08737]
  117212038: breast cancer type 2 susceptibility protein homolog isoform X1 [K08775]
  mus81 (117212976): crossover junction endonuclease MUS81 [K08991; EC 3.1.22.-]
  117209260: putative uncharacterized protein DDB_G0282133 [K10484]
  117216603: ubiquitin-conjugating enzyme E2 N [K10580; EC 2.3.2.23]
  HERC2 (117208114): E3 ubiquitin-protein ligase HERC2 [K10595; EC 2.3.2.26]
  117204614: breast cancer type 1 susceptibility protein-like isoform X1 [K10605; EC 2.3.2.27]
  117204043: E3 ubiquitin-protein ligase RAD18-like [K10627; EC 2.3.2.27]
  117204276: E3 ubiquitin-protein ligase RNF8-like [K10667; EC 2.3.2.27]
  117214016: BRCA1-associated RING domain protein 1-like isoform X1 [K10683]
  Uev1A (117207123): ubiquitin-conjugating enzyme E2 variant [K10704]
  mus101 (117205934): DNA topoisomerase 2-binding protein 1-like isoform X1 [K10728]
  117212843: DNA topoisomerase 2-binding protein 1-A-like isoform X1 [K10728]
  RecQ4 (117207719): ATP-dependent DNA helicase Q4 isoform X1 [K10730; EC 5.6.2.4]
  117204632: replication protein A 32 kDa subunit-like isoform X1 [K10739]
  117212296: replication factor A3 [K10740]
  Dna2 (117214214): DNA replication ATP-dependent helicase/nuclease DNA2 isoform X1 [K10742; EC 5.6.2.3, 3.1.-.-]
  tos (117209294): exonuclease 1 [K10746; EC 3.1.-.-]
  DNAlig1 (117206160): DNA ligase 1 isoform X1 [K10747; EC 6.5.1.1, 6.5.1.6, 6.5.1.7]
  mre11 (117207381): double-strand break repair protein MRE11 [K10865]
  rad50 (117204799): DNA repair protein RAD50 [K10866; EC 3.6.-.-]
  nbs (117208578): nibrin [K10867]
  Rad51D (117205963): RAD51-like protein 3 [K10871]
  okr (117205544): DNA repair and recombination protein RAD54 and RAD54-like protein [K10875; EC 5.6.2.-]
  117209580: DNA repair and recombination protein RAD54B [K10877; EC 5.6.2.-]
  Xrcc2 (117208188): DNA-repair protein XRCC2 [K10879]
  117209574: DNA-repair protein XRCC3 [K10880]
  Sem1 (117206934): 26S proteasome complex subunit SEM1 [K10881]
  Blm (117214820): Bloom syndrome protein homolog isoform X1 [K10901; EC 5.6.2.4]
  Hus1-like (117208940): HUS1 checkpoint protein [K10903]
  117206792: RecQ-mediated genome instability protein 1 [K10990]
  Rad9 (117210627): cell cycle checkpoint control protein RAD9A isoform X1 [K10994; EC 3.1.11.2]
  Rtel1 (117213580): regulator of telomere elongation helicase 1 homolog [K11136; EC 5.6.2.3]
  117204187: histone H2A [K11251]
  117208971: histone H2A-like [K11251]
  117210847: histone H2A-like [K11251]
  117210883: histone H2A [K11251]
  117211537: histone H2A-like [K11251]
  His2Av (117214941): histone H2A.V [K11251]
  pds5 (117210587): sister chromatid cohesion protein PDS5 homolog B-B isoform X1 [K11267]
  117210844: late histone H1-like [K11275]
  117211541: histone H1A, sperm-like [K11275]
  117206961: lys-63-specific deubiquitinase BRCC36-like [K11864; EC 3.4.19.-]
  117216923: BRISC and BRCA1-A complex member 2-like [K12173]
  slx1 (117216158): structure-specific endonuclease subunit SLX1 [K15078; EC 3.6.1.-]
  Pif1 (117207527): ATP-dependent DNA helicase PIF1 [K15255; EC 5.6.2.3]
  Gen (117208558): holliday junction resolvase GEN1/YEN1 [K15338; EC 3.1.-.-]
  117216682: Fanconi anemia group J protein homolog [K15362; EC 5.6.2.3]
  117209158: DNA endonuclease RBBP8 [K20773; EC 3.1.-.-]
  117205615: BRCA1-A complex subunit Abraxas [K20774]
  117204115: BRISC and BRCA1-A complex member 1-like [K20776]
  117209433: uncharacterized protein LOC117209433 [K20779; EC 2.3.2.31]
  mu2 (117209227): mediator of DNA damage checkpoint protein 1 [K20780]
  117213897: tumor suppressor p53-binding protein 1 [K20915]
  117210642: E3 SUMO-protein ligase NSE2-like isoform X1 [K22756; EC 2.3.2.-]
  117207468: fidgetin-like protein 1 isoform X1 [K22766; EC 5.6.2.-]
  SMC5 (117216596): structural maintenance of chromosomes protein 5 [K22803]
  SMC6 (117213113): structural maintenance of chromosomes protein 6 [K22804]
  Nse1 (117216671): non-structural maintenance of chromosomes element 1 homolog [K22817; EC 2.3.2.27]
  117208166: non-structural maintenance of chromosomes element 3 [K22823]
  Nse4 (117204517): non-structural maintenance of chromosomes element 4 [K22825]

The pathway described above: Homologous recombination - Bombus bifarius (two-form bumblebee)
KEGG pathway bbif03440
Class: Genetic Information Processing > Replication and repair
